Organism: Nesterenkonia sandarakina. Proteins placed by automatic annotation (unreviewed entries).

Sub-pathway: 1-deoxy-D-xylulose 5-phosphate from D-glyceraldehyde 3-phosphate and pyruvate
Step 1 of 1: 1-deoxy-D-xylulose-5-phosphate synthase (EC 2.2.1.7). Genes: dxs (BCL67_101112, A0A2T0YSP3), dxs (HNR11_002323, A0A7Z0EB79)
  D-glyceraldehyde 3-phosphate + pyruvate + H(+) = 1-deoxy-D-xylulose 5-phosphate + CO2 [RHEA:12605]

Pathway: 1-deoxy-D-xylulose 5-phosphate biosynthesis (metabolic intermediate biosynthesis) in Nesterenkonia sandarakina.
